Pathway: Fatty acid biosynthesis - Pseudomonas moorei
KEGG pathway pmor00061
Organism: Pseudomonas moorei (Prokaryotes > Bacteria > other Gammaproteobacteria > Pseudomonas)
The steps and any description are KEGG's general ones. This genome's genes are matched to them by orthology.
Class: Metabolism > Lipid metabolism

## Fatty acid biosynthesis, elongation (module M00083, complete in this genome)
Step 1: Acetyl-[acyl-carrier protein] + Malonyl-[acyl-carrier protein] => Acetoacetyl-[acp]. Acetyl-[acyl-carrier protein] + Malonyl-[acyl-carrier protein] <=> Acetoacetyl-[acp] + CO2 + Acyl-carrier protein (R04355, EC 2.3.1.179, 2.3.1.41). Catalysed by 3-oxoacyl-[acyl-carrier-protein] synthase I: PMm318_A15870, fabB (PMm318_A58960); 3-oxoacyl-[acyl-carrier-protein] synthase II: PMm318_A15840, fabF_1 (PMm318_A26990), fabF_2 (PMm318_A28130).
Step 2: Acetoacetyl-[acp] <=> (3R)-3-Hydroxybutanoyl-[acyl-carrier protein]. (3R)-3-Hydroxybutanoyl-[acyl-carrier protein] + NADP+ <=> Acetoacetyl-[acp] + NADPH + H+ (R04533, EC 1.1.1.100). Catalysed by 3-oxoacyl-[acyl-carrier protein] reductase: PMm318_A00990, fabG_1 (PMm318_A15850), PMm318_A18300, fabG_2 (PMm318_A26970), PMm318_A34370, PMm318_A35860, fabG_3 (PMm318_A48150), PMm318_A54890.
Step 3: (3R)-3-Hydroxybutanoyl-[acyl-carrier protein] <=> But-2-enoyl-[acyl-carrier protein]. (3R)-3-Hydroxybutanoyl-[acyl-carrier protein] <=> But-2-enoyl-[acyl-carrier protein] + H2O (R04428, EC 4.2.1.59). Catalysed by 3-hydroxyacyl-[acyl-carrier protein] dehydratase / trans-2-decenoyl-[acyl-carrier protein] isomerase: fabA (PMm318_A58950); 3-hydroxyacyl-[acyl-carrier-protein] dehydratase: fabZ (PMm318_A23390).
Step 4: But-2-enoyl-[acyl-carrier protein] <=> Butyryl-[acp]. Butyryl-[acp] + NAD+ <=> But-2-enoyl-[acyl-carrier protein] + NADH + H+ (R04429, EC 1.3.1.9). Catalysed by enoyl-[acyl-carrier protein] reductase I: fabI (PMm318_A46220). Alternatively: Butyryl-[acp] + NADP+ <=> But-2-enoyl-[acyl-carrier protein] + NADPH + H+ (R04430, EC 1.3.1.10). Catalysed by enoyl-[acyl-carrier protein] reductase I: fabI.
Step 5: Butyryl-[acp] + Malonyl-[acyl-carrier protein] => 3-Oxohexanoyl-[acp]. Butyryl-[acp] + Malonyl-[acyl-carrier protein] <=> 3-Oxohexanoyl-[acp] + CO2 + Acyl-carrier protein (R04952, EC 2.3.1.179, 2.3.1.41). Catalysed by 3-oxoacyl-[acyl-carrier-protein] synthase I: PMm318_A15870, fabB; 3-oxoacyl-[acyl-carrier-protein] synthase II: PMm318_A15840, fabF_1, fabF_2.
Step 6: 3-Oxohexanoyl-[acp] <=> (3R)-3-Hydroxyhexanoyl-[acyl-carrier protein]. (3R)-3-Hydroxyhexanoyl-[acyl-carrier protein] + NADP+ <=> 3-Oxohexanoyl-[acp] + NADPH + H+ (R04953, EC 1.1.1.100). Catalysed by 3-oxoacyl-[acyl-carrier protein] reductase: PMm318_A00990, fabG_1, PMm318_A18300, fabG_2, PMm318_A34370, PMm318_A35860, fabG_3, PMm318_A54890.
Step 7: (3R)-3-Hydroxyhexanoyl-[acyl-carrier protein] <=> trans-Hex-2-enoyl-[acp]. (3R)-3-Hydroxyhexanoyl-[acyl-carrier protein] <=> trans-Hex-2-enoyl-[acp] + H2O (R04954, EC 4.2.1.59). Catalysed by 3-hydroxyacyl-[acyl-carrier protein] dehydratase / trans-2-decenoyl-[acyl-carrier protein] isomerase: fabA; 3-hydroxyacyl-[acyl-carrier-protein] dehydratase: fabZ.
Step 8: trans-Hex-2-enoyl-[acp] <=> Hexanoyl-[acp]. Hexanoyl-[acp] + NAD+ <=> trans-Hex-2-enoyl-[acp] + NADH + H+ (R04955, EC 1.3.1.9). Catalysed by enoyl-[acyl-carrier protein] reductase I: fabI. Alternatively: Hexanoyl-[acp] + NADP+ <=> trans-Hex-2-enoyl-[acp] + NADPH + H+ (R04956, EC 1.3.1.10). Catalysed by enoyl-[acyl-carrier protein] reductase I: fabI.
Step 9: Hexanoyl-[acp] + Malonyl-[acyl-carrier protein] => 3-Oxooctanoyl-[acp]. Hexanoyl-[acp] + Malonyl-[acyl-carrier protein] <=> 3-Oxooctanoyl-[acp] + CO2 + Acyl-carrier protein (R04957, EC 2.3.1.179, 2.3.1.41). Catalysed by 3-oxoacyl-[acyl-carrier-protein] synthase I: PMm318_A15870, fabB; 3-oxoacyl-[acyl-carrier-protein] synthase II: PMm318_A15840, fabF_1, fabF_2.
Step 10: 3-Oxooctanoyl-[acp] <=> (3R)-3-Hydroxyoctanoyl-[acyl-carrier protein]. (3R)-3-Hydroxyoctanoyl-[acyl-carrier protein] + NADP+ <=> 3-Oxooctanoyl-[acp] + NADPH + H+ (R04536, EC 1.1.1.100). Catalysed by 3-oxoacyl-[acyl-carrier protein] reductase: PMm318_A00990, fabG_1, PMm318_A18300, fabG_2, PMm318_A34370, PMm318_A35860, fabG_3, PMm318_A54890.
Step 11: (3R)-3-Hydroxyoctanoyl-[acyl-carrier protein] <=> trans-Oct-2-enoyl-[acp]. (3R)-3-Hydroxyoctanoyl-[acyl-carrier protein] <=> trans-Oct-2-enoyl-[acp] + H2O (R04537, EC 4.2.1.59). Catalysed by 3-hydroxyacyl-[acyl-carrier protein] dehydratase / trans-2-decenoyl-[acyl-carrier protein] isomerase: fabA; 3-hydroxyacyl-[acyl-carrier-protein] dehydratase: fabZ.
Step 12: trans-Oct-2-enoyl-[acp] <=> Octanoyl-[acp]. Octanoyl-[acp] + NAD+ <=> trans-Oct-2-enoyl-[acp] + NADH + H+ (R04958, EC 1.3.1.9). Catalysed by enoyl-[acyl-carrier protein] reductase I: fabI. Alternatively: Octanoyl-[acp] + NADP+ <=> trans-Oct-2-enoyl-[acp] + NADPH + H+ (R04959, EC 1.3.1.10). Catalysed by enoyl-[acyl-carrier protein] reductase I: fabI.
Step 13: Octanoyl-[acp] + Malonyl-[acyl-carrier protein] => 3-Oxodecanoyl-[acp]. Octanoyl-[acp] + Malonyl-[acyl-carrier protein] <=> 3-Oxodecanoyl-[acp] + CO2 + Acyl-carrier protein (R04960, EC 2.3.1.179, 2.3.1.41). Catalysed by 3-oxoacyl-[acyl-carrier-protein] synthase I: PMm318_A15870, fabB; 3-oxoacyl-[acyl-carrier-protein] synthase II: PMm318_A15840, fabF_1, fabF_2.
Step 14: 3-Oxodecanoyl-[acp] <=> (3R)-3-Hydroxydecanoyl-[acyl-carrier protein]. (3R)-3-Hydroxydecanoyl-[acyl-carrier protein] + NADP+ <=> 3-Oxodecanoyl-[acp] + NADPH (R04534, EC 1.1.1.100). Catalysed by 3-oxoacyl-[acyl-carrier protein] reductase: PMm318_A00990, fabG_1, PMm318_A18300, fabG_2, PMm318_A34370, PMm318_A35860, fabG_3, PMm318_A54890.
Step 15: (3R)-3-Hydroxydecanoyl-[acyl-carrier protein] <=> trans-Dec-2-enoyl-[acp]. (3R)-3-Hydroxydecanoyl-[acyl-carrier protein] <=> trans-Dec-2-enoyl-[acp] + H2O (R04535, EC 4.2.1.59). Catalysed by 3-hydroxyacyl-[acyl-carrier protein] dehydratase / trans-2-decenoyl-[acyl-carrier protein] isomerase: fabA; 3-hydroxyacyl-[acyl-carrier-protein] dehydratase: fabZ.
Step 16: trans-Dec-2-enoyl-[acp] <=> Decanoyl-[acp]. Decanoyl-[acp] + NAD+ <=> trans-Dec-2-enoyl-[acp] + NADH + H+ (R04961, EC 1.3.1.9). Catalysed by enoyl-[acyl-carrier protein] reductase I: fabI. Alternatively: Decanoyl-[acp] + NADP+ <=> trans-Dec-2-enoyl-[acp] + NADPH + H+ (R04962, EC 1.3.1.10). Catalysed by enoyl-[acyl-carrier protein] reductase I: fabI.
Step 17: Decanoyl-[acp] + Malonyl-[acyl-carrier protein] => 3-Oxododecanoyl-[acp]. Decanoyl-[acp] + Malonyl-[acyl-carrier protein] <=> 3-Oxododecanoyl-[acp] + CO2 + Acyl-carrier protein (R04963, EC 2.3.1.179, 2.3.1.41). Catalysed by 3-oxoacyl-[acyl-carrier-protein] synthase I: PMm318_A15870, fabB; 3-oxoacyl-[acyl-carrier-protein] synthase II: PMm318_A15840, fabF_1, fabF_2.
Step 18: 3-Oxododecanoyl-[acp] <=> (3R)-3-Hydroxydodecanoyl-[acyl-carrier protein]. (3R)-3-Hydroxydodecanoyl-[acyl-carrier protein] + NADP+ <=> 3-Oxododecanoyl-[acp] + NADPH + H+ (R04964, EC 1.1.1.100). Catalysed by 3-oxoacyl-[acyl-carrier protein] reductase: PMm318_A00990, fabG_1, PMm318_A18300, fabG_2, PMm318_A34370, PMm318_A35860, fabG_3, PMm318_A54890.
Step 19: (3R)-3-Hydroxydodecanoyl-[acyl-carrier protein] <=> trans-Dodec-2-enoyl-[acp]. (3R)-3-Hydroxydodecanoyl-[acyl-carrier protein] <=> trans-Dodec-2-enoyl-[acp] + H2O (R04965, EC 4.2.1.59). Catalysed by 3-hydroxyacyl-[acyl-carrier protein] dehydratase / trans-2-decenoyl-[acyl-carrier protein] isomerase: fabA; 3-hydroxyacyl-[acyl-carrier-protein] dehydratase: fabZ.
Step 20: trans-Dodec-2-enoyl-[acp] <=> Dodecanoyl-[acyl-carrier protein]. Dodecanoyl-[acyl-carrier protein] + NAD+ <=> trans-Dodec-2-enoyl-[acp] + NADH + H+ (R04724, EC 1.3.1.9). Catalysed by enoyl-[acyl-carrier protein] reductase I: fabI. Alternatively: Dodecanoyl-[acyl-carrier protein] + NADP+ <=> trans-Dodec-2-enoyl-[acp] + NADPH + H+ (R04725, EC 1.3.1.10). Catalysed by enoyl-[acyl-carrier protein] reductase I: fabI.
Step 21: Dodecanoyl-[acyl-carrier protein] + Malonyl-[acyl-carrier protein] => 3-Oxotetradecanoyl-[acp]. Dodecanoyl-[acyl-carrier protein] + Malonyl-[acyl-carrier protein] <=> 3-Oxotetradecanoyl-[acp] + CO2 + Acyl-carrier protein (R04726, EC 2.3.1.179, 2.3.1.41). Catalysed by 3-oxoacyl-[acyl-carrier-protein] synthase I: PMm318_A15870, fabB; 3-oxoacyl-[acyl-carrier-protein] synthase II: PMm318_A15840, fabF_1, fabF_2.
Step 22: 3-Oxotetradecanoyl-[acp] <=> (3R)-3-Hydroxytetradecanoyl-[acyl-carrier protein]. (3R)-3-Hydroxytetradecanoyl-[acyl-carrier protein] + NADP+ <=> 3-Oxotetradecanoyl-[acp] + NADPH + H+ (R04566, EC 1.1.1.100). Catalysed by 3-oxoacyl-[acyl-carrier protein] reductase: PMm318_A00990, fabG_1, PMm318_A18300, fabG_2, PMm318_A34370, PMm318_A35860, fabG_3, PMm318_A54890.
Step 23: (3R)-3-Hydroxytetradecanoyl-[acyl-carrier protein] <=> trans-Tetradec-2-enoyl-[acp]. (3R)-3-Hydroxytetradecanoyl-[acyl-carrier protein] <=> trans-Tetradec-2-enoyl-[acp] + H2O (R04568, EC 4.2.1.59). Catalysed by 3-hydroxyacyl-[acyl-carrier protein] dehydratase / trans-2-decenoyl-[acyl-carrier protein] isomerase: fabA; 3-hydroxyacyl-[acyl-carrier-protein] dehydratase: fabZ.
Step 24: trans-Tetradec-2-enoyl-[acp] <=> Tetradecanoyl-[acp]. Tetradecanoyl-[acp] + NAD+ <=> trans-Tetradec-2-enoyl-[acp] + NADH + H+ (R04966, EC 1.3.1.9). Catalysed by enoyl-[acyl-carrier protein] reductase I: fabI. Alternatively: Tetradecanoyl-[acp] + NADP+ <=> trans-Tetradec-2-enoyl-[acp] + NADPH + H+ (R04967, EC 1.3.1.10). Catalysed by enoyl-[acyl-carrier protein] reductase I: fabI.
Step 25: Tetradecanoyl-[acp] + Malonyl-[acyl-carrier protein] => 3-Oxohexadecanoyl-[acp]. Tetradecanoyl-[acp] + Malonyl-[acyl-carrier protein] <=> 3-Oxohexadecanoyl-[acp] + CO2 + Acyl-carrier protein (R04968, EC 2.3.1.179, 2.3.1.41). Catalysed by 3-oxoacyl-[acyl-carrier-protein] synthase I: PMm318_A15870, fabB; 3-oxoacyl-[acyl-carrier-protein] synthase II: PMm318_A15840, fabF_1, fabF_2.
Step 26: 3-Oxohexadecanoyl-[acp] <=> (3R)-3-Hydroxypalmitoyl-[acyl-carrier protein]. (3R)-3-Hydroxypalmitoyl-[acyl-carrier protein] + NADP+ <=> 3-Oxohexadecanoyl-[acp] + NADPH + H+ (R04543, EC 1.1.1.100). Catalysed by 3-oxoacyl-[acyl-carrier protein] reductase: PMm318_A00990, fabG_1, PMm318_A18300, fabG_2, PMm318_A34370, PMm318_A35860, fabG_3, PMm318_A54890.
Step 27: (3R)-3-Hydroxypalmitoyl-[acyl-carrier protein] <=> trans-Hexadec-2-enoyl-[acp]. (3R)-3-Hydroxypalmitoyl-[acyl-carrier protein] <=> trans-Hexadec-2-enoyl-[acp] + H2O (R04544, EC 4.2.1.59). Catalysed by 3-hydroxyacyl-[acyl-carrier protein] dehydratase / trans-2-decenoyl-[acyl-carrier protein] isomerase: fabA; 3-hydroxyacyl-[acyl-carrier-protein] dehydratase: fabZ.
Step 28: trans-Hexadec-2-enoyl-[acp] <=> Hexadecanoyl-[acp]. Hexadecanoyl-[acp] + NAD+ <=> trans-Hexadec-2-enoyl-[acp] + NADH + H+ (R04969, EC 1.3.1.9). Catalysed by enoyl-[acyl-carrier protein] reductase I: fabI. Alternatively: Hexadecanoyl-[acp] + NADP+ <=> trans-Hexadec-2-enoyl-[acp] + NADPH + H+ (R04970, EC 1.3.1.10). Catalysed by enoyl-[acyl-carrier protein] reductase I: fabI.

## Fatty acid biosynthesis, initiation (module M00082, complete in this genome)
Step 1: Acetyl-CoA <=> Malonyl-CoA. ATP + Acetyl-CoA + HCO3- <=> ADP + Orthophosphate + Malonyl-CoA (R00742, EC 6.4.1.2). Catalysed by acetyl-CoA carboxylase, biotin carboxylase subunit: accC (PMm318_A17940), PMm318_A48240; acetyl-CoA carboxylase carboxyl transferase subunit alpha: accA (PMm318_A23440); acetyl-CoA carboxylase carboxyl transferase subunit beta: accD (PMm318_A30730); acetyl-CoA carboxylase biotin carboxyl carrier protein: accB (PMm318_A17950), PMm318_A48250.
Step 2: Malonyl-CoA => Malonyl-[acyl-carrier protein]. Malonyl-CoA + Acyl-carrier protein <=> CoA + Malonyl-[acyl-carrier protein] (R01626, EC 2.3.1.39). Catalysed by [acyl-carrier-protein] S-malonyltransferase: fabD (PMm318_A26960).
Step 3: From the substrate of step 1: Acetyl-CoA => Acetyl-[acyl-carrier protein]. Reaction R01624. No gene is listed for this step.
Step 4: Acetyl-[acyl-carrier protein] + Malonyl-[acyl-carrier protein] => Acetoacetyl-[acp]. Reaction R04355 (PMm318_A15870, fabB, PMm318_A15840, fabF_1, fabF_2), as in step 1 of module M00083.
- Alternative to steps 3-4: Acetyl-CoA + Malonyl-[acyl-carrier protein] => Acetoacetyl-[acp]. Acetyl-CoA + Malonyl-[acyl-carrier protein] <=> Acetoacetyl-[acp] + CoA + CO2 (R10707, EC 2.3.1.180). Catalysed by 3-oxoacyl-[acyl-carrier-protein] synthase III: PMm318_A57080.

## Further reactions
- Hexadecanoic acid => Palmitoyl-CoA. ATP + Hexadecanoic acid + CoA <=> AMP + Palmitoyl-CoA + Diphosphate (R01280, EC 6.2.1.3). Catalysed by long-chain-fatty-acid---CoA ligase: PMm318_A58880, fadD1 (PMm318_A60170), fadD2 (PMm318_A60180).
- Acyl-[acyl-carrier protein] + Malonyl-[acyl-carrier protein] => 3-Oxoacyl-[acyl-carrier protein]. Acyl-[acyl-carrier protein] + Malonyl-[acyl-carrier protein] <=> 3-Oxoacyl-[acyl-carrier protein] + CO2 + Acyl-carrier protein (R02768, EC 2.3.1.179, 2.3.1.41). Catalysed by 3-oxoacyl-[acyl-carrier-protein] synthase I: PMm318_A15870, fabB; 3-oxoacyl-[acyl-carrier-protein] synthase II: PMm318_A15840, fabF_1, fabF_2.
- 3-Oxoacyl-[acyl-carrier protein] <=> (3R)-3-Hydroxyacyl-[acyl-carrier protein]. (3R)-3-Hydroxyacyl-[acyl-carrier protein] + NADP+ <=> 3-Oxoacyl-[acyl-carrier protein] + NADPH + H+ (R02767, EC 1.1.1.100). Catalysed by 3-oxoacyl-[acyl-carrier protein] reductase: PMm318_A00990, fabG_1, PMm318_A18300, fabG_2, PMm318_A34370, PMm318_A35860, fabG_3, PMm318_A54890.
- (3R)-3-Hydroxyacyl-[acyl-carrier protein] <=> trans-2,3-Dehydroacyl-[acyl-carrier protein]. (3R)-3-Hydroxyacyl-[acyl-carrier protein] <=> trans-2,3-Dehydroacyl-[acyl-carrier protein] + H2O (R10208, EC 4.2.1.59). Catalysed by 3-hydroxyacyl-[acyl-carrier protein] dehydratase / trans-2-decenoyl-[acyl-carrier protein] isomerase: fabA; 3-hydroxyacyl-[acyl-carrier-protein] dehydratase: fabZ.
- trans-2,3-Dehydroacyl-[acyl-carrier protein] <=> Acyl-[acyl-carrier protein]. Acyl-[acyl-carrier protein] + NAD+ <=> trans-2,3-Dehydroacyl-[acyl-carrier protein] + NADH + H+ (R01403, EC 1.3.1.9). Catalysed by enoyl-[acyl-carrier protein] reductase I: fabI.
- trans-2,3-Dehydroacyl-[acyl-carrier protein] <=> Acyl-[acyl-carrier protein]. Acyl-[acyl-carrier protein] + NADP+ <=> trans-2,3-Dehydroacyl-[acyl-carrier protein] + NADPH + H+ (R01404, EC 1.3.1.10). Catalysed by enoyl-[acyl-carrier protein] reductase I: fabI.
- Hexadecanoyl-[acp] + Malonyl-[acyl-carrier protein] => 3-Oxostearoyl-[acp]. Hexadecanoyl-[acp] + Malonyl-[acyl-carrier protein] <=> 3-Oxostearoyl-[acp] + Acyl-carrier protein + CO2 (R07762, EC 2.3.1.179, 2.3.1.41). Catalysed by 3-oxoacyl-[acyl-carrier-protein] synthase I: PMm318_A15870, fabB; 3-oxoacyl-[acyl-carrier-protein] synthase II: PMm318_A15840, fabF_1, fabF_2.
- 3-Oxostearoyl-[acp] <=> (3R)-3-Hydroxyoctadecanoyl-[acyl-carrier protein]. 3-Oxostearoyl-[acp] + NADPH + H+ <=> (3R)-3-Hydroxyoctadecanoyl-[acyl-carrier protein] + NADP+ (R07763, EC 1.1.1.100). Catalysed by 3-oxoacyl-[acyl-carrier protein] reductase: PMm318_A00990, fabG_1, PMm318_A18300, fabG_2, PMm318_A34370, PMm318_A35860, fabG_3, PMm318_A54890.
- (3R)-3-Hydroxyoctadecanoyl-[acyl-carrier protein] <=> (2E)-Octadecenoyl-[acp]. (3R)-3-Hydroxyoctadecanoyl-[acyl-carrier protein] <=> (2E)-Octadecenoyl-[acp] + H2O (R07764, EC 2.3.1.-, 4.2.1.-). Catalysed by 3-hydroxyacyl-[acyl-carrier-protein] dehydratase: fabZ.
- (2E)-Octadecenoyl-[acp] <=> Octadecanoyl-[acyl-carrier protein]. (2E)-Octadecenoyl-[acp] + NADH + H+ <=> Octadecanoyl-[acyl-carrier protein] + NAD+ (R07765, EC 1.3.1.9). Catalysed by enoyl-[acyl-carrier protein] reductase I: fabI.
- trans-Dec-2-enoyl-[acp] <=> cis-Dec-3-enoyl-[acp] (R07639, EC 5.3.3.14). Catalysed by 3-hydroxyacyl-[acyl-carrier protein] dehydratase / trans-2-decenoyl-[acyl-carrier protein] isomerase: fabA.
- Long-chain fatty acid => Long-chain acyl-CoA. ATP + Long-chain fatty acid + CoA <=> AMP + Diphosphate + Long-chain acyl-CoA (R00390, EC 6.2.1.3). Catalysed by long-chain-fatty-acid---CoA ligase: PMm318_A58880, fadD1, fadD2.

## Other genes on the map
- PMm318_A16010: acyl carrier protein [K02078]
- PMm318_A16020: phosphopantetheine-binding protein [K02078]
- acpP (PMm318_A26980): (GenBank) acyl carrier protein [K02078]
- PMm318_A39440: hypothetical protein [K02078]

## Modules complete in this genome
- beta-Oxidation, acyl-CoA synthesis (M00086)
- Fatty acid biosynthesis, initiation (M00082)
- Fatty acid biosynthesis, elongation (M00083)
